Asparagine biosynthesis in Olleya Bg11-27

Genome GCF_002831645.1 (Bacteroidota); 1 of 2 orthologous groups present.

- AsnB, Asparagine synthetase B (glutamine-hydrolyzing) (COG0367; EC 6.3.5.4): CW732_RS17755 (WP_101020146.1, 554 aa)
Not found in this genome: AsnA (COG2502)
